A KEGG organism pathway
Organism: Streptomyces hygroscopicus subsp. jinggangensis TL01 (Prokaryotes > Bacteria > Actinomycetota > Streptomyces)
Genes are placed on KEGG's reference pathway by orthology. The organism may not use every step.

Genes
SHJGH_0465: lipopolysaccharide biosynthesis protein [K03208]
SHJGH_0467: acetyltransferase [K03818; EC 2.3.1.-]
SHJGH_5131: glycosyl transferase [K02851; EC 2.7.8.33, 2.7.8.35]
SHJGH_6207: transferase [K02851; EC 2.7.8.33, 2.7.8.35]

Name of this pathway: Exopolysaccharide biosynthesis - Streptomyces hygroscopicus subsp. jinggangensis TL01
KEGG pathway sho00543
Class: Metabolism > Glycan biosynthesis and metabolism
